IMP biosynthesis via salvage pathway in Rhynchophorus ferrugineus

Class: Purine metabolism. Proteins placed by automatic annotation (unreviewed entries).

Sub-pathway: IMP from AMP
Step 1 of 1: AMP deaminase (EC 3.5.4.6). Genes: GWI33_006303 (A0A834MDW2)
  AMP + H2O + H(+) = IMP + NH4(+) [RHEA:14777]
